One subsystem of EMBL GEMs Hyphomonas atlantica 22II1 22F38, a genome-scale metabolic model of Hyphomonas atlantica 22II1 22F38: 3 reactions and 3 genes.
The model file names no subsystems; reactions are grouped by the subsystem or pathway that their identifiers have in BiGG, VMH, KEGG or MetaCyc, so a group may be only a fragment of its pathway.

reaction | equation | compartment | EC | gene rule | PMID
HSDx | L-Homoserine + Nicotinamide adenine dinucleotide <=> L-Aspartate 4-semialdehyde + H+ + Nicotinamide adenine dinucleotide - reduced | cytosol | 1.1.1.3 | WP_035553901.1 | -
L-allo-Threonine Aldolase | L-Allo-threonine => Acetaldehyde + Glycine | cytosol | 4.1.2.5 | WP_035546964.1 or WP_035555273.1 | -
Threonine aldolase | L-Threonine => Acetaldehyde + Glycine | cytosol | 4.1.2.5 | WP_035546964.1 or WP_035555273.1 | -

Subsystem: Glycine, serine, alanine, and threonine metabolism